MapMan bin: Coenzyme metabolism > chlorophyll metabolism > chlorophyll catabolism > chlorophyll b reductase complex
Species: Triticum dicoccoides
Database: MapMan bin assignment (PLAZA 5.0)
Identifier: 7.13.2.4
Parent bin: Coenzyme metabolism > chlorophyll metabolism > chlorophyll catabolism
Child terms with annotated genes: Coenzyme metabolism > chlorophyll metabolism > chlorophyll catabolism > chlorophyll b reductase complex > component NYC1 (2); Coenzyme metabolism > chlorophyll metabolism > chlorophyll catabolism > chlorophyll b reductase complex > component NOL (1)

Coenzyme metabolism > chlorophyll metabolism > chlorophyll catabolism > chlorophyll b reductase complex > component NYC1 (2):
TRIDC3BG030830 TRIDC3AG020420

Coenzyme metabolism > chlorophyll metabolism > chlorophyll catabolism > chlorophyll b reductase complex > component NOL (1):
- LOC119287151 (protein PHR1-LIKE 3-like)
